Organism: Rattus norvegicus (translated from human by orthology)

Regulation collected from pathway and interaction resources:
- Creb1 (Cyclic AMP-responsive element-binding protein 1) activates [this gene product] [SPIKE; PMID 20864035]
- Rps6kb1 (Ribosomal protein S6 kinase beta-1) inhibits [this gene product] [PhosphoSite, RLIMS-P, SIGNOR, iPTMnet; PMID 24089522]
- Smurf1 inhibits [this gene product] [SIGNOR; PMID 24089522]
- A0A0G2JSI8 regulates transcription of [this gene product] [HTRIdb; PMID 20610535]
- A6HQV2 induces transcription of [this gene product] [TFactS; PMID 19095649]
- Nr1i2 (Nuclear receptor subfamily 1 group I member 2) induces transcription of [this gene product] [HTRI, HTRIdb, DoRothEA confidence D; PMID 19129222]
- Pitx1 (Pituitary homeobox 1) represses transcription of [this gene product] [TRRUST, DoRothEA confidence D; PMID 21425961]
- Tal1 induces transcription of [this gene product] [ARACNe-GTEx, NTNU.Curated, PAZAR, DoRothEA confidence D; PMID 22897851]
- Tcf12 (Transcription factor 12) induces transcription of [this gene product] [ExTRI, NTNU.Curated; PMID 22897851]
- Tcf3 induces transcription of [this gene product] [ExTRI, NTNU.Curated; PMID 22897851]
- Binding partners, no direction known: Cop1 [HINT, IntAct; PMID 32707033, 33961781, 25311538]

Target: Trib2
Identifier: A0A8J8XB91